Caprolactam degradation - Methylobacterium durans
KEGG pathway mets00930
Organism: Methylobacterium durans (Prokaryotes > Bacteria > Alphaproteobacteria > Methylobacterium)
Genes are placed on KEGG's reference pathway by orthology. The organism may not use every step.
Class: Metabolism > Xenobiotics biodegradation and metabolism

Reactions
epsilon-Caprolactone => 6-Hydroxyhexanoic acid. epsilon-Caprolactone + H2O <=> 6-Hydroxyhexanoic acid (R03751, EC 3.1.1.17, 3.1.1.83). Catalysed by gluconolactonase: DK389_31160, DK389_31480, DK389_05660; epsilon-lactone hydrolase: DK389_13610, DK389_03765.
Cyclohexyl isocyanide => N-Cyclohexylformamide. N-Cyclohexylformamide <=> Cyclohexyl isocyanide + H2O (R05771, EC 4.2.1.103). Catalysed by cyclohexyl-isocyanide hydratase: DK389_08825, DK389_27220, DK389_09835, DK389_09000.
